Organism: Spirodela polyrhiza
Source: MapMan bin assignment (MapMan store resource 545)

Genes assigned to this bin (1):
- spipo14g0002000

MapMan bin: Solute transport > carrier-mediated transport > MFS superfamily > ATP:ADP antiporter (NTT)
Identifier: 24.2.2.14
Parent bin: Solute transport > carrier-mediated transport > MFS superfamily
